Organism: Pelotomaculum thermopropionicum SI. Proteins placed by automatic annotation (unreviewed entries).

Sub-pathway: coproporphyrinogen-III from 5-aminolevulinate
Step 1 of 4: porphobilinogen synthase (EC 4.2.1.24). Genes: HemB (PTH_0975, A5D3L8)
  2 5-aminolevulinate = porphobilinogen + 2 H2O + H(+) [RHEA:24064]

Pathway: protoporphyrin-IX biosynthesis (porphyrin-containing compound metabolism) in Pelotomaculum thermopropionicum SI.
